chorismate biosynthesis I

Organism: Zea mays
Source: CornCyc table of 20230103 (computationally predicted pathway/genome database)

Identifier: ARO-PWY
Synonyms: aromatic amino acid biosynthesis; shikimate pathway
Pathway class: Chorismate Biosynthesis
Sub-pathways: chorismate biosynthesis from 3-dehydroquinate; 3-dehydroquinate biosynthesis I
Linked pathways: D-erythrose 4-phosphate -> pentose phosphate pathway (non-oxidative branch) I
Evidence in the reference record: computational

Summary (from the reference record of this pathway):
Chorismate is an important intermediate that leads to the biosyntrhesis of several essential metabolites, including the aromatic amino acids L-phenylalanine, L-tyrosine and L-tryptophan, vitamins E and K, ubiquinone and certain siderophores [PMID 4200844, 2279393]. In this pathway, which is often referred to as the shikimate pathway, chorismate is synthesized from the central metabolite D-erythrose 4-phosphate. The pathway is found in prokaryotes (mostly bacteria) and several eukaryotes, including ascomycete fungi, apicomplexans, plants and algae [PMID 16963634]. The presence of the pathway in many parasites and pathogens, but not in metazoa, makes it a prime drug target [PMID 17348836]. The broad-spectrum systemic herbicide glyphosate, which is used to kill weeds (known best under the tradename Roundup) is an inhibitor of the enzyme 5-enolpyruvylshikimate-3-phosphate synthase (EC 2.5.1.19), which catalyzes a reaction in the pathway (the condensation of shikimate 3-phosphate and phosphoenolpyruvate to form 5-enolpyruvoyl-shikimate 3-phosphate). The organization and structure of the shikimate pathway enzymes varies between taxonomic groups [PMID 2824247], with a differential distribution of fused genes. In most prokaryotes the seven shikimate pathway enzymes are encoded as separate polypeptides. The plant enzymes (which are nucleus encoded, but assumed to function within the plastid) are also encoded as separate polypeptides, with the exception of AroD and AroE that have fused to a single bifunctional polypeptide. In contrast, all fungi, as well as the apicomplexan Toxoplasma gondii, possess a pentafunctional supergene which includes conserved domains homologous to the genes (in fusion order) AroB, AroA, AroL/K, AroD, and AroE [PMID 2825635, 14711585]. In Escherichia coli, the first reaction in the pathway is catalyzed by three separate enzymes, each of which is subject to feedback inhibition by one of the three amino acids that are synthesized from chorismate - L-phenylalanine, L-tyrosine and L-tryptophan. The enzyme subject to regulation by tryptophan (encoded by aroH) cannot be inhibited more than 60 percent, ensuring that sufficient enzymatic activity is present to permit synthesis of the other four metabolites synthesized from chorismate even in the presence of all three amino acids.

Reactions in order:
[3-dehydroquinate biosynthesis I]
1. phosphoenolpyruvate + D-erythrose 4-phosphate + H2O => 3-deoxy-D-arabino-heptulosonate 7-phosphate + phosphate (EC 2.5.1.54; DAHPSYN-RXN)
   enzyme: 3-deoxy-7-phosphoheptulonate synthase, encoded by Zm00001eb018960, Zm00001eb026910, Zm00001eb040990, Zm00001eb109620, Zm00001eb164190, Zm00001eb199100, Zm00001eb218070, Zm00001eb284030, Zm00001eb309680, Zm00001eb327800, Zm00001eb367090
2. 3-deoxy-D-arabino-heptulosonate 7-phosphate => 3-dehydroquinate + phosphate (EC 4.2.3.4; 3-DEHYDROQUINATE-SYNTHASE-RXN)
   enzyme: 3-dehydroquinate synthase, encoded by Zm00001eb103800, Zm00001eb331970
[chorismate biosynthesis from 3-dehydroquinate]
3. 3-dehydroquinate => H2O + 3-dehydroshikimate (EC 4.2.1.10; 3-DEHYDROQUINATE-DEHYDRATASE-RXN)
   no enzyme is linked to this step in the database
4. H+ + 3-dehydroshikimate + NADPH => shikimate + NADP+ (EC 1.1.1.25; SHIKIMATE-5-DEHYDROGENASE-RXN)
   enzyme: shikimate dehydrogenase, encoded by Zm00001eb131900, Zm00001eb137730, Zm00001eb410660
5. shikimate + ATP => H+ + shikimate 3-phosphate + ADP (EC 2.7.1.71; SHIKIMATE-KINASE-RXN)
   enzyme: shikimate kinase, encoded by Zm00001eb069000, Zm00001eb194410, Zm00001eb254940
6. shikimate 3-phosphate + phosphoenolpyruvate => 5-enolpyruvoyl-shikimate 3-phosphate + phosphate (EC 2.5.1.19; 2.5.1.19-RXN)
   enzyme: 3-phosphoshikimate 1-carboxyvinyltransferase, encoded by Zm00001eb378020
7. 5-enolpyruvoyl-shikimate 3-phosphate => phosphate + chorismate (EC 4.2.3.5; CHORISMATE-SYNTHASE-RXN)
   enzyme: chorismate synthase, encoded by Zm00001eb011020, Zm00001eb398410

Genes (22): Zm00001eb018960, Zm00001eb026910, Zm00001eb040990, Zm00001eb109620, Zm00001eb164190, Zm00001eb199100, Zm00001eb218070, Zm00001eb284030, Zm00001eb309680, Zm00001eb327800, Zm00001eb367090, Zm00001eb103800, Zm00001eb331970, Zm00001eb131900, Zm00001eb137730, Zm00001eb410660, Zm00001eb069000, Zm00001eb194410, Zm00001eb254940, Zm00001eb378020, Zm00001eb011020, Zm00001eb398410
